photosynthesis light reactions

Organism: Dioscorea rotundata
Source: DrotundataCyc enzyme list, placed on PMN pathways by enzyme name (computationally predicted pathway/genome database)

Identifier: PWY-101
Pathway class: Electron Transfer Chains; Photosynthesis
Part of: oxygenic photosynthesis
Expected taxonomic range: Cyanobacteriota; Dictyochophyceae; Glaucocystophyceae; Chlorarachniophyceae; Raphidophyceae; Eustigmatophyceae; Dinophyceae; Chromerida; Bacillariophyta; Cryptophyta; Haptophyceae; Xanthophyceae; Chlorophyta; Euglenozoa; Rhodophyta; Phaeophyceae; Chrysophyceae; Bacteria; Viridiplantae
Evidence in the reference record: experimental

Summary (from the reference record of this pathway):
Photosynthesis is composed of two processes, the light reactions and the dark reactions. The light reactions take place in the two photosystems - photosystem I and photosystem II, where light energy is harvested and is used to power the transfer of electrons from water, via a series of electron donors and acceptors, to the final acceptor NADP+, which is reduced to NADPH. The NADPH generated by the light reactions is used for sugar synthesis in the dark reactions. The light reactions also generate a proton motive force across the thylakoid membrane, and the proton gradient is used to synthesize ATP. There are two general chemical reactions involved in the light reactions: water oxidation in photosystem II, and NADP reduction in photosystem I. Both of the photosystems are large multiprotein complexes contained within the thylakoid membranes of all types of plants, algae and cyanobacteria, and both photosystems capture the light by means of large antennae systems, consisting of chlorophylls and carotenoids. Photosystem II (PSII) utilizes solar energy for splitting water molecules, and transfers the electrons obtained from the water molecule via an electron transfer chain that ends with a plastoquinone. The excitation of the photosystem II reaction center (RC) via light absorption by chlorophylls in the antenna drives the transfer of a very high potential electron from the cluster of four chlorophylls bound to the D1- and D2-proteins (known as P680) to a pheophytin acceptor, resulting in a P680* radical. The radical transfers the electron to a firmly bound a plastoquinone (PQ) called QA, which transfers it to a second, not firmly bound PQ, called QB. When QB is fully reduced and protonated to PLASTOQUINOL-1 (PQH2) form, it diffuses from the QB-binding site into the lipid matrix of the membrane (for more information see photosystem II). The path between the two photosystems is not direct. The QB plastoquinone first transfers the electrons to a third complex, the plastoquinol--plastocyanin reductase (better known as the cytochrome b6f complex monomer), where the electrons are transferred to the protein plastocyanin. Finally plastocyanin travels to photosystem I, and delivers the electrons to one of its components, P700, which is located on the inside of the thylakoids (the lumen). photosystem I (PS I) catalyzes the light driven electron transfer from plastocyanin to a ferredoxin, which is on the stromal side of the membrane. As in photosystem II, photosystem I performs both light capturing and electron transfer. The light capturing is performed by the large antenna system that consists of 90 antenna chlorophylls and 22 carotenoids. The electron transport chain consists of six chlorophylls, two phylloquinones and three [4Fe-4S] iron-sulfur clusters. The electron transfer chain of PS I starts with P700, a heterodimer of a chlorophyll a and a chlorophyll a' (the C13 epimer of chlorophyll a). As in photosystem II, a high energy electron is removed from P700 after excitation by light, and that electron is transferred through the system. The role of the electron delivered from photosystem II by plastocyanin is to re-reduce P700. From P700 the electron is transferred stepwise to A (a chlorophyll a molecule), A0 (another chlorophyll a molecule), A1 (a phylloquinone molecule) and then through three 4Fe4S clusters, named FX, FA and FB. From the terminal 4Fe4S cluster, FB, the electron is transferred to the 2Fe2S cluster of a ferredoxin, which leaves photosystem I and transfers the electron to the ferredoxin-NADP oxidoreductase (EC 1.18.1.2), where NADP+ is finally reduced to NADPH. Under conditions of iron limitation, a flavodoxin may replace the ferredoxin [PMID 15977059]. Cyanobacterial PS I can exist in both trimeric and monomeric forms. The trimeric form has been shown to be the prominent oligomeric state at low light intensity. The monomeric unit of PSI from Synechococcus elongatus consists of 12 protein subunits, to which 127 cofactors are non-covalently bound. Some components of photosystem I and photosystem II in plants are different from those in photosynthetic microbes.

Reactions in order:
1. hν [cytosol] + 2 plastoquinone + 4 H+ [out] + 2 H2O [in] => 2 plastoquinol + 4 H+ [in] + dioxygen [in] (EC 1.10.3.9; PSII-RXN)
   enzyme: photosystem II, encoded by DRNTG_09492, DRNTG_33944, DRNTG_11369, DRNTG_35153, DRNTG_23704, DRNTG_23970, DRNTG_14097, DRNTG_14098, DRNTG_14426, DRNTG_14447, DRNTG_19711, DRNTG_14607, DRNTG_24709, DRNTG_01749, DRNTG_25254, DRNTG_25255, DRNTG_03877, DRNTG_03922, DRNTG_03923, DRNTG_27499, DRNTG_27688, DRNTG_27689, DRNTG_29591, DRNTG_06982, DRNTG_28238, DRNTG_30383, DRNTG_30634, DRNTG_22601, DRNTG_18307
2. a plastoquinol + 2 oxidized plastocyanin [in] + 2 H+ [out] => a plastoquinone + 4 H+ [in] + 2 reduced plastocyanin [in] (EC 7.1.1.6; PLASTOQUINOL--PLASTOCYANIN-REDUCTASE-RXN)
   enzyme: plastoquinol-plastocyanin reductase, encoded by DRNTG_16518, DRNTG_25988, DRNTG_29592, DRNTG_29593, DRNTG_08665
3. hν [cytosol] + a reduced plastocyanin [in] + an oxidized ferredoxin [iron-sulfur] cluster [out] => an oxidized plastocyanin [in] + a reduced ferredoxin [iron-sulfur] cluster [out] (EC 1.97.1.12; RXN-15479)
   enzyme: photosystem I, encoded by DRNTG_32916, DRNTG_19191, DRNTG_35097, DRNTG_02202, DRNTG_02682, DRNTG_27158, DRNTG_05705, DRNTG_06258
4. NADP+ [out] + H+ [out] + 2 reduced ferredoxin [iron-sulfur] cluster [out] <=> 2 oxidized ferredoxin [iron-sulfur] cluster [out] + NADPH [out] (EC 1.18.1.2; 1.18.1.2-RXN)
   no enzyme is linked to this step in the database

Genes (40): DRNTG_09492, DRNTG_33944, DRNTG_11369, DRNTG_35153, DRNTG_23704, DRNTG_23970, DRNTG_14097, DRNTG_14098, DRNTG_14426, DRNTG_14447, DRNTG_19711, DRNTG_14607, DRNTG_24709, matK, DRNTG_25254, DRNTG_25255, DRNTG_03877, psbB, DRNTG_27499, DRNTG_27688, DRNTG_27689, psbD, DRNTG_06982, DRNTG_28238, DRNTG_30383, DRNTG_30634, DRNTG_22601, DRNTG_18307, DRNTG_16518, DRNTG_25988, petN, DRNTG_08665, DRNTG_32916, DRNTG_19191, DRNTG_35097, DRNTG_02202, DRNTG_02682, DRNTG_27158, DRNTG_05705, DRNTG_06258
